Limonene and pinene degradation in Burkholderia vietnamiensis (strain G4 / LMG 22486)
Subsystem of Path2Models BMID000000141232, a genome-scale metabolic model of Burkholderia vietnamiensis (strain G4 / LMG 22486). It holds 9 reactions and 8 genes.
The model assigns no subsystems; reactions are grouped by the KEGG pathway of their KEGG reaction, so a group may be only a fragment of its pathway. Arrows are two-way because the pipeline did not curate directions.

1. limonene-1,2-epoxide hydrolase (MNXR9824_i), EC 3.3.2.8
   H2O + (4R)-limonene 1beta,2beta-epoxide <=> (1S,2S,4R)-limonene-1,2-diol  (intracellular)
   Genes: Bcep1808_6455
   KEGG R05784

2. trans-2-Methyl-5-isopropylhexa-2,5-dienoyl-CoA hydro-lyase (MNXR4971_i), EC 4.2.1.17
   3-Hydroxy-2,6-dimethyl-5-methylene-heptanoyl-CoA <=> trans-2-Methyl-5-isopropylhexa-2,5-dienoyl-CoA + H2O  (intracellular)
   Genes: Bcep1808_0521 or Bcep1808_3006
   KEGG R06412

3. cis-2-Methyl-5-isopropylhexa-2,5-dienoyl-CoA hydro-lyase (MNXR1023_i), EC 4.2.1.17
   3-Hydroxy-2,6-dimethyl-5-methylene-heptanoyl-CoA <=> cis-2-Methyl-5-isopropylhexa-2,5-dienoyl-CoA + H2O  (intracellular)
   Genes: Bcep1808_0521 or Bcep1808_3006
   KEGG R06411

4. limonene-1,2-epoxide hydrolase (MNXR9821_i), EC 3.3.2.8
   H2O + a (4S)-1,2-epoxymenth-8-ene <=> (1R,2R,4S)-limonene-1,2-diol  (intracellular)
   Genes: Bcep1808_6455 or MetaCyc_GJNA_6544_MONOMER
   KEGG R09387

5. (1R,2R,4S)-menth-8-ene-1,2-diol:NAD+ 2-oxidoreductase (MNXR8857_i), EC 1.1.1.297
   H(+) + NADH(2-) + (1R,4S)-1-hydroxylimonen-2-one <=> (1R,2R,4S)-limonene-1,2-diol + NAD(+)  (intracellular)
   KEGG R09388

6. Aldehyde:NAD+ oxidoreductase (MNXR4546_i), EC 1.2.1.3
   H2O + perillyl aldehyde + NAD(+) <=> 2 H(+) + NADH(2-) + perillate  (intracellular)
   Genes: Bcep1808_0140 or Bcep1808_2504 or Bcep1808_3523 or Bcep1808_6684
   KEGG R06366

7. R09391 (MNXR18844_i), EC 1.14.13.105
   H(+) + (3S)-3-isopropenyl-6-oxoheptanoate <=> (4S)-7-hydroxy-4-isoprenyl-7-methyl-2-oxo-oxepanone  (intracellular)
   KEGG R09391

8. (1R,4S)-1-hydroxymenth-8-en-2-one,NADPH:oxygen oxidoreductase (MNXR18843_i), EC 1.14.13.105
   H2O + NADP(+) + (4S)-7-hydroxy-4-isoprenyl-7-methyl-2-oxo-oxepanone <=> H(+) + (1R,4S)-1-hydroxylimonen-2-one + dioxygen + NADPH  (intracellular)
   KEGG R09390

9. (S)-limonene,NADPH:oxygen oxidoreductase (MNXR18842_i), EC 1.14.13.107
   H2O + NADP(+) + a (4S)-1,2-epoxymenth-8-ene <=> H(+) + dioxygen + NADPH + (4S)-limonene  (intracellular)
   KEGG R09389